Siroheme biosynthesis in Nocardioides caeni

Class: Porphyrin-containing compound metabolism. Proteins placed by automatic annotation (unreviewed entries).

Sub-pathway: sirohydrochlorin from precorrin-2
Step 1 of 1: precorrin-2 dehydrogenase (EC 1.3.1.76). Genes: cobA (E9934_09385, A0A4S8N9X1)
  precorrin-2 + NAD(+) = sirohydrochlorin + NADH + 2 H(+) [RHEA:15613]
